Organism: Pseudomonas orientalis. Proteins placed by automatic annotation (unreviewed entries).

Sub-pathway: pyridoxal 5'-phosphate from pyridoxal
Step 1 of 1: pyridoxal kinase (EC 2.7.1.35). Genes: pdxY (SAMN04490197_3678, A0A1H2GIG0)
  pyridoxal + ATP = pyridoxal 5'-phosphate + ADP + H(+) [RHEA:10224]

Sub-pathway: pyridoxal 5'-phosphate from pyridoxine 5'-phosphate
Step 1 of 1: pyridoxal 5'-phosphate synthase (EC 1.4.3.5). Genes: pdxH (SAMN04490197_5233, A0A0R2ZZ07)
  pyridoxine 5'-phosphate + O2 = pyridoxal 5'-phosphate + H2O2 [RHEA:15149]
  pyridoxamine 5'-phosphate + O2 + H2O = pyridoxal 5'-phosphate + H2O2 + NH4(+) [RHEA:15817]

Pathway: pyridoxal 5'-phosphate salvage (cofactor metabolism) in Pseudomonas orientalis.
